MapMan bin: RNA biosynthesis (part 2 of 3)
Species: Brassica rapa
Database: MapMan bin assignment (PLAZA 5.0)
Identifier: 15
Child terms with annotated genes: RNA biosynthesis > DNA-dependent RNA polymerase (Pol) complexes (51); RNA biosynthesis > RNA polymerase I-dependent transcription (10); RNA biosynthesis > RNA polymerase II-dependent transcription (268); RNA biosynthesis > RNA polymerase III-dependent transcription (29); RNA biosynthesis > transcriptional regulation (3241); RNA biosynthesis > organelle machinery (97)

RNA biosynthesis > transcriptional regulation, continued:
BraA09t39710Z, BraA09t37859Z, BraA05t23170Z, BraA05t22985Z, BraA05t22725Z, BraA01t03376Z, BraA08t34350Z, BraA05t19632Z, BraA09t42246Z, BraA02t09260Z, BraA01t01698Z, BraA09t37280Z, BraA09t39287Z, BraA09t41565Z, BraA07t28789Z, BraA06t24409Z, BraA09t36585Z, BraA07t31138Z, BraA03t11887Z, BraA09t36119Z, BraA07t30645Z, BraA09t38908Z, BraA10t43811Z, BraA08t34245Z, BraA01t03925Z,
BraA06t26516Z, BraA03t11705Z, BraA03t13727Z, BraA04t18335Z, BraA03t11406Z, BraA10t44435Z, BraA03t09902Z, BraA08t33298Z, BraA03t15475Z, BraA08t34996Z, BraA05t20751Z, BraA02t08879Z, BraA09t39319Z, BraA08t34727Z, BraA04t15900Z, BraA05t22661Z, BraA07t31568Z, BraA04t17235Z, BraA05t20426Z, BraA02t06243Z, BraA08t35406Z, BraA08t34195Z, BraA05t19212Z, BraA03t13107Z, BraA02t09117Z,
BraA10t43739Z, BraA08t32421Z, BraA01t02698Z, BraA01t04250Z, BraA06t27452Z, BraA01t00207Z, BraA02t09310Z, BraA08t32924Z, BraA09t41863Z, BraA01t01229Z, BraA06t26356Z, BraA09t35793Z, BraA08t35467Z, BraA02t07111Z, BraA04t17422Z, BraA10t45350Z, BraA08t34352Z, BraA03t13733Z, BraA02t05424Z, BraA10t42373Z, BraA02t09273Z, BraA01t01895Z, BraA04t17090Z, BraA08t34473Z, BraA02t06421Z,
BraA05t19516Z, BraA08t33947Z, BraA09t36809Z, BraA03t13105Z, BraA03t13825Z, BraA01t00382Z, BraA08t33805Z, BraA05t19798Z, BraA08t33862Z, BraA07t30663Z, BraA03t10669Z, BraA02t06736Z, BraA07t27811Z, BraA03t13345Z, BraA06t26754Z, BraA09t41838Z, BraA06t24663Z, BraA07t29817Z, BraA07t28939Z, BraA07t28925Z, BraA03t14557Z, BraA10t44362Z, BraA08t34196Z, BraA07t30334Z, BraA08t32544Z,
BraA08t32107Z, BraA10t45029Z, BraA01t04434Z, BraA02t06828Z, BraA05t19045Z, BraA07t30777Z, BraA06t27666Z, BraA02t07438Z, BraA10t44323Z, BraA09t39758Z, BraA07t28851Z, BraA07t30205Z, BraA02t08048Z, BraSC79t46680Z, BraA10t42941Z, BraA09t40792Z, BraA09t36547Z, BraA03t14195Z, BraA08t33320Z, BraA02t06545Z, BraA08t34959Z, BraA06t24316Z, BraA06t26648Z, BraA10t44550Z, BraA08t34220Z,
BraA05t19461Z, BraA05t21939Z, BraA07t31634Z, BraA09t35804Z, BraA05t22942Z, BraA07t28055Z, BraA08t34958Z, BraA05t22552Z, BraA09t39775Z, BraA08t34027Z, BraA09t39446Z, BraA02t05336Z, BraA04t18842Z, BraA07t30963Z, BraA09t40441Z, BraA02t05201Z, BraA09t39177Z, BraA04t17951Z, BraA06t25621Z, BraA07t31508Z, BraA08t32599Z, BraA01t03374Z, BraA05t20590Z, BraA09t40098Z, BraA09t41973Z,
BraA04t16430Z, BraA01t01473Z, BraA01t01916Z, BraA04t17734Z, BraA09t37977Z, BraA06t27396Z, BraA02t08817Z, BraA03t13963Z, BraA06t23344Z, BraA05t19186Z, BraA07t31413Z, BraA09t37657Z, BraA05t21195Z, BraA08t32878Z, BraA09t37079Z, BraA02t06876Z, BraA01t00621Z, BraA06t24044Z, BraA02t05760Z, BraA03t09823Z, BraA06t26226Z, BraA03t14332Z, BraA08t34956Z, BraA05t22238Z, BraA02t04930Z,
BraA08t32232Z, BraA10t43387Z, BraA01t02697Z, BraA03t12777Z, BraA02t04998Z, BraA07t29258Z, BraA06t27218Z, BraA06t24536Z, BraA01t03261Z, BraA09t41326Z, BraA09t35737Z, BraA02t06778Z, BraA08t34289Z, BraA09t36444Z, BraA07t31970Z, BraA10t44336Z, BraA08t33651Z, BraA07t29013Z, BraA08t33313Z, BraA09t41390Z, BraA09t36142Z, BraA02t07486Z, BraA02t07863Z, BraA08t34559Z, BraA06t26065Z,
BraA10t45072Z, BraA02t06771Z, BraA01t02696Z, BraA01t00072Z, BraA01t03630Z, BraA02t05025Z, BraA06t26619Z, BraA03t12175Z, BraA03t13208Z, BraA03t14164Z, BraA03t11368Z, BraA02t06626Z, BraA05t19535Z, BraA10t43701Z, BraA09t41182Z, BraA06t23781Z, BraA06t25086Z, BraA06t24235Z, BraA05t20359Z, BraA01t04537Z, BraA05t22053Z, BraA06t26715Z, BraA03t10280Z, BraA04t17585Z, BraA03t12695Z,
BraA05t21101Z, BraA06t26940Z, BraA07t30783Z, BraA07t29143Z, BraA09t37109Z, BraA03t12156Z, BraA02t07201Z, BraA03t12739Z, BraA04t18194Z, BraA01t00751Z, BraA01t04183Z, BraA09t37850Z, BraA08t32582Z, BraA09t41841Z, BraA08t32910Z, BraA03t11208Z, BraA07t31126Z, BraA03t15609Z, BraA02t06677Z, BraA03t11696Z, BraA10t42548Z, BraA07t31293Z, BraA09t35689Z, BraA03t12942Z, BraA03t15378Z,
BraA06t26882Z, BraA06t26257Z, BraA08t33988Z, BraA01t00377Z, BraA01t01185Z, BraA09t40574Z, BraA08t34242Z, BraA03t09439Z, BraA01t00025Z, BraA06t23285Z, BraA02t04911Z, BraA01t03585Z, BraA07t28985Z, BraA08t35114Z, BraA06t23342Z, BraA02t07014Z, BraA04t15873Z, BraA07t29653Z, BraA04t18885Z, BraA05t19480Z, BraA05t20770Z, BraA07t29607Z, BraA05t19155Z, BraA05t20231Z, BraA07t29292Z,
BraA09t37306Z, BraA04t17932Z, BraA05t22816Z, BraA09t37651Z, BraA09t41285Z, BraA07t29295Z, BraA02t05375Z, BraA09t36361Z, BraA03t13070Z, BraA07t28660Z, BraA05t22214Z, BraA09t41564Z, BraA06t25033Z, BraA05t22645Z, BraA06t26534Z, BraA09t35990Z, BraA06t27438Z, BraA10t45189Z, BraA03t12107Z, BraA06t25286Z, BraA10t42370Z, BraA08t34368Z, BraA08t33510Z, BraA01t01876Z, BraA09t39420Z,
BraA06t23451Z, BraA09t36612Z, BraA05t22907Z, BraA09t36186Z, BraA06t26194Z, BraA04t18816Z, BraA07t31174Z, BraA04t16246Z, BraA07t30555Z, BraA01t04300Z, BraA05t20415Z, BraA08t32445Z, BraA09t36149Z, BraA09t36628Z, BraA07t31613Z, BraA07t30989Z, BraA04t18870Z, BraA05t21477Z, BraA10t44227Z, BraA02t06775Z, BraA03t12416Z, BraA08t32600Z, BraA09t36678Z, BraA06t26564Z, BraA03t11204Z,
BraA02t06913Z, BraA07t30785Z, BraA02t05703Z, BraA07t29758Z, BraA03t11049Z, BraA02t06405Z, BraA05t22613Z, BraA03t11041Z, BraA03t09754Z, BraA01t00129Z, BraA03t14574Z, BraA02t06386Z, BraA09t40517Z, BraA09t41557Z, BraA10t45030Z, BraA07t29077Z, BraA02t06266Z, BraA09t41418Z, BraA05t20600Z, BraA02t04782Z, BraA07t31979Z, BraA06t24800Z, BraA03t13907Z, BraA10t45099Z, BraA04t16899Z,
BraA03t10559Z, BraA01t03220Z, BraA05t20877Z, BraA09t36819Z, BraA09t40100Z, BraA02t08369Z, BraA04t17871Z, BraA03t14432Z, BraA06t23526Z, BraA09t38796Z, BraA10t44982Z, BraA02t07531Z, BraA10t43001Z, BraA04t18827Z, BraA06t27013Z, BraA09t42050Z, BraA02t06715Z, BraA03t12179Z, BraA03t15614Z, BraA02t05253Z, BraA06t27652Z, BraA09t38438Z, BraA03t14595Z, BraA03t14670Z, BraA09t42008Z,
BraA03t14791Z, BraA08t32177Z, BraA01t03601Z, BraA04t18409Z, BraA10t42910Z, BraA07t28589Z, BraA09t41746Z, BraA03t09787Z, BraA06t26723Z, BraA08t32899Z, BraA07t30868Z, BraA09t39965Z, BraA05t20930Z, BraA08t35024Z, BraA04t15835Z, BraA06t27388Z, BraA10t45111Z, BraA03t11825Z, BraA03t10782Z, BraA07t28037Z, BraA09t41706Z, BraA06t23514Z, BraA06t27613Z, BraA07t31840Z, BraA10t44849Z,
BraA03t14431Z, BraA10t44506Z, BraA07t30942Z, BraA06t26200Z, BraA08t34520Z, BraA01t03711Z, BraA09t39520Z, BraA04t17304Z, BraA04t18818Z, BraA06t24604Z, BraA03t13505Z, BraA04t15807Z, BraA02t05698Z, BraA03t11141Z, BraA08t32389Z, BraA09t36795Z, BraA07t31735Z, BraA06t27421Z, BraA04t18610Z, BraA09t36280Z, BraA07t30313Z, BraA07t30921Z, BraA07t28849Z, BraA07t31573Z, BraA01t04238Z,
BraA01t03714Z, BraA02t06931Z, BraA02t08166Z, BraA02t09109Z, BraA10t42351Z, BraA03t13777Z, BraA03t10461Z, BraA09t37482Z, BraA01t04613Z, BraA07t30532Z, BraA02t08937Z, BraA03t09647Z, BraA01t03302Z, BraA03t12394Z, BraA07t30609Z, BraA07t28726Z, BraA02t09276Z, BraA02t08272Z, BraA06t24170Z, BraA03t11925Z, BraA05t20389Z, BraA05t19933Z, BraA01t02577Z, BraA09t39160Z, BraA09t41009Z,
BraA09t36754Z, BraA08t35536Z, BraA07t30794Z, BraA03t15437Z, BraA01t00951Z, BraA05t20728Z, BraA05t20278Z, BraSC56t46390Z, BraA03t10510Z, BraA09t41026Z, BraA09t36921Z, BraA09t38191Z, BraA03t13741Z, BraA02t05297Z, BraA08t32730Z, BraA03t12117Z, BraA05t22095Z, BraA04t18122Z, BraA08t34258Z, BraA06t27207Z, BraA05t22719Z, BraA05t21644Z, BraA01t02192Z, BraA07t30017Z, BraA09t39363Z,
BraA04t17847Z, BraA05t22361Z, BraA02t09033Z, BraA07t28420Z, BraA03t15522Z, BraA10t43061Z, BraA08t33315Z, BraA10t43051Z, BraA05t22140Z, BraA04t16013Z, BraA07t29429Z, BraA07t30736Z, BraA08t32602Z, BraA08t34778Z, BraA05t21379Z, BraA03t11894Z, BraA09t35692Z, BraA05t20971Z, BraA08t34558Z, BraA04t18545Z, BraA02t08430Z, BraA08t34789Z, BraA07t28920Z, BraA01t01976Z, BraA09t36044Z,
BraA07t30116Z, BraA03t10696Z, BraA03t14650Z, BraA05t20568Z, BraA05t21249Z, BraA01t03418Z, BraA05t22088Z, BraA09t37671Z, BraA02t06999Z, BraA07t29955Z, BraA03t13274Z, BraA07t30369Z, BraA10t45362Z, BraA01t01534Z, BraA09t36103Z, BraA06t24712Z, BraA05t22874Z, BraA09t39374Z, BraA02t04893Z, BraA03t11779Z, BraA03t11611Z, BraA06t26948Z, BraA05t22366Z, BraA04t18587Z, BraA02t08320Z,
BraA09t36259Z, BraA05t22075Z, BraA09t38795Z, BraA05t19947Z, BraA02t05064Z, BraA06t26799Z, BraA05t19736Z, BraA03t15240Z, BraA03t10898Z, BraA08t33812Z, BraA02t05159Z, BraA07t29840Z, BraA09t41283Z, BraA01t00931Z, BraA08t34063Z, BraA02t07521Z, BraA02t08313Z, BraA09t40534Z, BraA07t31018Z, BraA06t27188Z, BraA09t35856Z, BraA07t29857Z, BraA06t23715Z, BraA07t28031Z, BraA03t11814Z,
BraA04t17356Z, BraA05t19466Z, BraA06t27019Z, BraA01t03936Z, BraA03t13284Z, BraA08t34108Z, BraA05t23203Z, BraA03t11590Z, BraA09t39247Z, BraA07t28051Z, BraA07t31852Z, BraA07t28613Z, BraA03t10823Z, BraA03t11613Z, BraA05t20883Z, BraA06t26150Z, BraA07t30662Z, BraA08t34498Z, BraA10t44391Z, BraA10t42501Z, BraA08t34688Z, BraA09t36762Z, BraA07t29184Z, BraA03t14335Z, BraA09t38808Z,
BraA07t28197Z, BraA02t08684Z, BraA01t01251Z, BraA03t09806Z, BraA04t17524Z, BraA07t30326Z, BraA03t13481Z, BraA09t39194Z, BraA05t19630Z, BraA01t00928Z, BraA08t33558Z, BraA07t29419Z, BraA09t35939Z, BraA04t16555Z, BraA06t25166Z, BraA08t34619Z, BraA08t33694Z, BraA06t24845Z, BraA10t43589Z, BraA01t00132Z, BraA07t29477Z, BraA03t09998Z, BraA07t29711Z, BraA04t17518Z, BraA03t14761Z,
BraA05t19622Z, BraA07t28918Z, BraA05t20429Z, BraA09t42225Z, BraA03t10062Z, BraA06t26419Z, BraA02t06552Z, BraA08t32696Z, BraA06t23557Z, BraA03t09792Z, BraA02t07481Z, BraA09t36402Z, BraA01t04248Z, BraA09t39120Z, BraA02t09343Z, BraA04t16104Z, BraA09t39703Z, BraA01t04370Z, BraA10t44999Z, BraA05t22397Z, BraA09t37161Z, BraA10t42515Z, BraA05t22275Z, BraA04t16506Z, BraA08t33394Z,
BraA03t14239Z, BraA02t05533Z, BraA02t09052Z, BraA06t24814Z, BraA10t43293Z, BraA04t15750Z, BraA06t23810Z, BraA08t34942Z, BraA09t36241Z, BraA03t11351Z, BraA04t18037Z, BraA09t41003Z, BraA03t15558Z, BraA05t20353Z, BraA05t21304Z, BraA09t39041Z, BraA07t29254Z, BraA05t19127Z, BraA03t13271Z, BraA04t18154Z, BraA06t25636Z, BraA04t17401Z, BraA02t07329Z, BraA05t22260Z, BraA07t29388Z,
BraA02t06808Z, BraA09t41592Z, BraA09t36498Z, BraA03t09625Z, BraA03t15366Z, BraA08t35422Z, BraA09t35727Z, BraA09t41944Z, BraA01t02311Z, BraA06t24245Z, BraA08t32420Z, BraA02t06667Z, BraA02t09107Z, BraA03t10623Z, BraA04t18674Z, BraA04t18367Z, BraA05t22693Z, BraA01t02728Z, BraA07t28909Z, BraA06t27462Z, BraA05t21102Z, BraA01t03193Z, BraA07t31643Z, BraA09t36687Z, BraA04t18286Z,
BraA03t12945Z, BraA10t43028Z, BraA05t19012Z, BraA07t30467Z, BraA09t36859Z, BraA01t03472Z, BraA06t27753Z, BraA07t29464Z, BraA07t31752Z, BraA07t28523Z, BraA09t37182Z, BraA03t15128Z, BraA04t17087Z, BraA09t36977Z, BraA03t13834Z, BraA04t17502Z, BraA07t29041Z, BraA05t21737Z, BraA02t06477Z, BraA05t21869Z, BraA04t18157Z, BraA05t22937Z, BraA03t11144Z, BraA06t25919Z, BraA08t35494Z,
BraA06t23468Z, BraA03t14672Z, BraA09t41325Z, BraA05t20135Z, BraA10t44564Z, BraA03t13350Z, BraA09t40803Z, BraA02t08480Z, BraA05t19181Z, BraA07t29423Z, BraA01t02345Z, BraA07t29957Z, BraA06t25862Z, BraA07t30519Z, BraA04t16922Z, BraA07t29418Z, BraA09t38712Z, BraA02t08694Z, BraA01t04430Z, BraA02t07762Z, BraA04t16904Z, BraA09t38458Z, BraA04t18712Z, BraA07t29278Z, BraA07t29560Z,
BraA08t33764Z, BraA02t07309Z, BraA08t34626Z, BraA04t17595Z, BraA05t20907Z, BraA08t34030Z, BraA03t11708Z, BraA03t15216Z, BraA04t18549Z, BraA09t38143Z, BraA01t03177Z, BraA04t17770Z, BraA09t41909Z, BraA08t33910Z, BraA09t39883Z, BraA08t33761Z, BraA01t00367Z, BraA06t25931Z, BraA09t40695Z, BraA03t10586Z, BraA07t29355Z, BraA02t07106Z, BraA09t36568Z, BraA03t09530Z, BraA03t13495Z,
BraA08t33564Z, BraA04t18096Z, BraA04t18352Z, BraA07t29410Z, BraA07t30702Z, BraA07t30569Z, BraA01t03436Z, BraA03t12079Z, BraA09t39408Z, BraA02t05410Z, BraA04t18255Z, BraA10t44480Z, BraA05t19055Z, BraA09t40264Z, BraA07t28035Z, BraA06t24968Z, BraA02t06528Z, BraA02t06640Z, BraA05t20583Z, BraA05t22396Z, BraA01t02466Z, BraA09t38989Z, BraA05t20747Z, BraA03t15606Z, BraA09t37863Z,
BraA01t00264Z, BraA07t29925Z, BraA07t31753Z, BraA02t06271Z, BraA08t32101Z, BraA09t40479Z, BraA07t30528Z, BraA02t06956Z, BraA04t18947Z, BraA03t12847Z, BraA02t09309Z, BraA03t11077Z, BraA04t18855Z, BraA09t39346Z, BraA06t27105Z, BraA09t42039Z, BraA03t13751Z, BraA07t30081Z, BraA06t27687Z, BraA03t12056Z, BraA05t19145Z, BraA03t10764Z, BraA03t14991Z, BraA09t40541Z, BraA05t19991Z,
BraA06t23652Z, BraA02t06613Z, BraA04t17393Z, BraA08t34644Z, BraA08t32302Z, BraA10t43991Z, BraA02t05992Z, BraA04t16068Z, BraA08t32850Z, BraA09t39318Z, BraA01t01293Z, BraA09t36390Z, BraA06t23366Z, BraA08t35669Z, BraA09t40841Z, BraA04t16212Z, BraA10t44702Z, BraA05t20664Z, BraA02t07407Z, BraA01t04294Z, BraA02t08887Z, BraA01t03473Z, BraA09t39233Z, BraA03t10146Z, BraA07t29598Z,
BraA10t42681Z, BraA03t14355Z, BraA10t44457Z, BraA03t12658Z, BraA05t20932Z, BraA02t05089Z, BraA03t15584Z, BraA10t45325Z, BraA03t13204Z, BraA10t44511Z, BraA05t19269Z, BraA01t04206Z, BraA04t18823Z, BraA03t13149Z, BraA08t34540Z, BraA02t06803Z, BraA02t05132Z, BraA03t09671Z, BraA01t02971Z, BraA06t26735Z, BraA02t08814Z, BraA01t03735Z, BraA05t19077Z, BraA10t44507Z, BraA02t07641Z,
BraA05t19536Z, BraA01t00117Z, BraA01t01681Z, BraA06t24676Z, BraA05t20314Z, BraA05t20666Z, BraA03t13513Z, BraA05t20884Z, BraA01t00391Z, BraA04t18739Z, BraA09t36830Z, BraA07t28812Z, BraA09t39323Z, BraA09t40440Z, BraA06t25843Z, BraA07t30417Z, BraA03t13651Z, BraA03t13228Z, BraA07t29616Z, BraA06t26019Z, BraA08t34792Z, BraA08t34546Z, BraA08t34630Z, BraA10t43810Z, BraA08t34070Z,
BraA02t06660Z, BraA04t17646Z, BraA09t39137Z, BraA10t44882Z, BraA09t41840Z, BraA01t00302Z, BraA05t23144Z, BraA02t08913Z, BraA08t32900Z, BraA07t28483Z, BraA09t36617Z, BraA02t08363Z, BraA06t27170Z, BraA05t20254Z, BraA02t05136Z, BraA06t24242Z, BraA02t08713Z, BraA01t02541Z, BraA01t00609Z, BraA09t36598Z, BraA09t40103Z, BraA07t31414Z, BraA05t19013Z, BraA09t36630Z, BraA01t01037Z,
BraA09t40718Z, BraA08t33712Z, BraA04t17704Z, BraA02t07474Z, BraA09t35693Z, BraA02t06702Z, BraA04t16959Z, BraA06t26561Z, BraA07t28057Z, BraA03t11240Z, BraA05t19696Z, BraA08t34968Z, BraA05t19285Z, BraA09t36351Z, BraA01t01891Z, BraA09t37256Z, BraA06t27304Z, BraA02t06974Z, BraA01t00765Z, BraA03t10144Z, BraA02t04848Z, BraA03t14234Z, BraA06t26769Z, BraA10t42713Z, BraA01t04638Z,
BraA09t38316Z, BraA03t11890Z, BraA06t23896Z, BraA02t04708Z, BraA07t29045Z, BraA05t21627Z, BraA09t36695Z, BraA09t37189Z, BraA09t40253Z, BraA03t10032Z, BraA10t45214Z, BraA01t04249Z, BraA08t33341Z, BraA08t32974Z, BraA09t40818Z, BraA02t08829Z, BraA04t17924Z, BraA09t38108Z, BraA10t43372Z, BraA01t00671Z, BraA04t17755Z, BraA08t34266Z, BraA06t27058Z, BraA09t36561Z, BraA05t19788Z,
BraA09t42065Z, BraA03t14842Z, BraA04t17724Z, BraA01t00187Z, BraA08t34588Z, BraA09t39682Z, BraA09t42234Z, BraA07t31482Z, BraA09t38749Z, BraA02t04960Z, BraA03t11554Z, BraA04t16026Z, BraA02t07283Z, BraA01t04048Z, BraA03t10513Z, BraA08t33816Z, BraA09t38258Z, BraA09t39534Z, BraA07t28932Z, BraA01t03312Z, BraA06t24605Z, BraA09t37802Z, BraA03t10442Z, BraA08t33955Z, BraA03t14669Z,
BraA05t20317Z, BraA07t29597Z, BraA07t31603Z, BraA01t03613Z, BraA03t12849Z, BraA10t44945Z, BraA09t40754Z, BraA02t05849Z, BraA07t28880Z, BraA02t08800Z, BraA07t30349Z, BraA05t21851Z, BraA01t00921Z, BraA03t13127Z, BraA05t22273Z, BraA02t09196Z, BraA06t27284Z, BraA05t20306Z, BraA09t41643Z, BraA04t17285Z, BraA03t14178Z, BraA08t32071Z, BraA03t09750Z, BraA01t03906Z, BraA03t10822Z,
BraA09t39196Z, BraA06t24609Z, BraA01t00899Z, BraA08t33961Z, BraA03t14854Z, BraA02t07758Z, BraA08t34693Z, BraA06t24093Z, BraA03t11488Z, BraA05t21346Z, BraA06t24377Z, BraA06t26700Z, BraA07t31141Z, BraA09t38474Z, BraA10t44226Z, BraA02t06408Z, BraA04t16962Z, BraA01t00939Z, BraA06t26092Z, BraA09t37906Z, BraA10t44594Z, BraA05t23191Z, BraA01t02181Z, BraA02t05134Z, BraA03t10110Z,
BraA03t11744Z, BraA07t31183Z, BraA02t06623Z, BraA02t05739Z, BraA08t33219Z, BraA02t08423Z, BraA02t04899Z, BraA01t00550Z, BraA10t43516Z, BraA09t36264Z, BraSC141t45616Z, BraA09t35761Z, BraA02t06179Z, BraA07t30568Z, BraA04t18672Z, BraA03t11086Z, BraA06t23498Z, BraA09t40702Z, BraA03t14132Z, BraA05t23066Z, BraA07t29347Z, BraA02t04823Z, BraA08t34200Z, BraA09t36022Z, BraA07t29612Z,
BraA06t25099Z, BraA04t18741Z, BraA05t19219Z, BraA09t41352Z, BraA06t26043Z, BraA04t18595Z, BraA08t34950Z, BraA01t00341Z, BraA09t39616Z, BraA02t08822Z, BraA09t40704Z, BraA10t43598Z, BraA09t38433Z, BraA05t19349Z, BraSC35t46006Z, BraA02t07215Z, BraA04t17549Z, BraA03t12484Z, BraA03t15383Z, BraA05t19097Z, BraA03t13848Z, BraA01t00106Z, BraA06t24010Z, BraA01t03784Z, BraA03t12783Z,
BraA06t23791Z, BraA02t05903Z, BraA05t19582Z, BraA04t17499Z, BraA02t08207Z, BraA03t15201Z, BraA04t18593Z, BraA06t24067Z, BraA04t15871Z, BraA09t38969Z, BraA03t14945Z, BraA01t00128Z, BraA05t23209Z, BraA01t04518Z, BraA06t27001Z, BraA03t12825Z, BraA09t39786Z, BraA01t01024Z, BraA07t30788Z, BraA01t04520Z, BraA09t37847Z, BraA07t31591Z, BraA06t23465Z, BraA01t01099Z, BraA10t42757Z,
BraA08t33322Z, BraA02t07147Z, BraA05t19940Z, BraA01t04561Z, BraA09t37219Z, BraA06t23418Z, BraA07t30888Z, BraA02t04861Z, BraA08t33934Z, BraA09t40330Z, BraA05t19854Z, BraA01t00514Z, BraA06t26259Z, BraA04t16987Z, BraA07t30553Z, BraA03t09540Z, BraA01t01918Z, BraA01t01599Z, BraA07t30220Z, BraA03t15000Z, BraA01t00937Z, BraA03t14243Z, BraA07t28153Z, BraA03t15482Z, BraA04t18101Z,
BraA03t10952Z, BraA02t05960Z, BraA09t40503Z, BraA06t27752Z, BraA09t39528Z, BraA06t27014Z, BraA05t19237Z, BraA08t34339Z, BraA04t18208Z, BraA06t27259Z, BraA06t24253Z, BraA06t26482Z, BraA04t16168Z, BraA02t08881Z, BraA04t18164Z, BraA03t13221Z, BraA07t29070Z, BraA03t11728Z, BraA09t38976Z, BraA04t17400Z, BraA04t16063Z, BraA06t26496Z, BraA09t37020Z, BraA08t34672Z, BraA01t01972Z,
BraA09t42219Z, BraA02t08252Z, BraA03t10970Z, BraA06t26616Z, BraA07t31772Z, BraA03t09918Z, BraA06t26129Z, BraA06t26122Z, BraA03t15398Z, BraA05t19121Z, BraA09t41215Z, BraA09t42042Z, BraA08t33216Z, BraA03t12602Z, BraA02t05954Z, BraA02t05664Z, BraA01t00170Z, BraA10t44204Z, BraA09t36982Z, BraA08t33395Z, BraA01t03987Z, BraA07t29889Z, BraA06t26850Z, BraA01t04569Z, BraA06t27344Z,
BraA08t33765Z, BraA07t30829Z, BraA02t07497Z, BraA02t08871Z, BraA07t28212Z, BraA10t43936Z, BraA07t28769Z, BraA04t18691Z, BraA05t22100Z, BraA04t17239Z, BraA03t14231Z, BraA06t25292Z, BraA07t30835Z, BraA01t02061Z, BraA09t39300Z, BraA05t19911Z, BraA09t39697Z, BraA10t43973Z, BraA03t11175Z, BraA04t16078Z, BraA04t17324Z, BraA10t44422Z, BraA03t11908Z, BraA03t11154Z, BraA03t10218Z,
BraA03t15364Z, BraA05t19541Z, BraA10t43370Z, BraA08t34065Z, BraA09t41847Z, BraA10t42623Z, BraA02t04892Z, BraA10t43415Z, BraA04t17845Z, BraA09t41664Z, BraA10t44433Z, BraA04t16099Z, BraA03t13252Z, BraA08t35159Z, BraA09t38851Z, BraA06t27446Z, BraA05t22886Z, BraA04t18379Z, BraA04t16956Z, BraA04t18175Z, BraA10t43165Z, BraA10t42378Z, BraA06t23272Z, BraA07t30026Z, BraA01t00552Z,
BraA09t39803Z, BraA02t05725Z, BraA03t09513Z, BraA06t24569Z, BraA09t41386Z, BraA03t13369Z, BraA07t30032Z, BraA02t09127Z, BraA09t38062Z, BraA10t44996Z, BraA01t02332Z, BraA07t30265Z, BraA01t04646Z, BraA03t11459Z, BraA03t12094Z, BraA09t39197Z, BraA06t27155Z, BraA04t18140Z, BraA10t44983Z, BraA08t34929Z, BraA08t34090Z, BraA06t24799Z, BraA07t28032Z, BraA05t23106Z, BraA02t08972Z
